Pathway: Sulfur relay system - Bacillus infantis
KEGG pathway bif04122
Organism: Bacillus infantis (Prokaryotes > Bacteria > Bacilli > Bacillus)
The steps and any description are KEGG's general ones. This genome's genes are matched to them by orthology.
Class: Genetic Information Processing > Folding, sorting and degradation

Ubiquitin and ubiquitin-like proteins (Ubls) are signalling messengers that control many cellular functions, such as cell proliferation, apoptosis, and DNA repair. It is suggested that Ub-protein modification evolved from prokaryotic sulfurtransfer systems. Molybdenum cofactor (Moco) and thiamin are sulfur-containing cofactors whose biosynthesis includes a key sulfur transfer step that uses unique sulfur carrier proteins, MoaD and ThiS. Ubiquitin, MoaD, and ThiS are all structurally related proteins whose C-termini are activated through adenylation by homologous E1-like enzymes. s2T biosynthesis may share similar chemistry with Moco and thiamin synthesis. In Saccharomyces cerevisiae, Urm1 and Uba4 function as part of a ubl protein conjugation system, though they have sequence homology to bacterial sulfur-transfer enzymes and the ability to function in sulfur transfer.

Interactions and regulation (reference wiring, genes placed by orthology):
  N288_18780 [iscS]/N288_18960 [iscS]/N288_19820 [iscS] activates N288_16620 [TST]/N288_24355 [TST].
  N288_18780 [iscS]/N288_18960 [iscS]/N288_19820 [iscS] activates N288_21440 [tusA].
  N288_24105 [moaD] activates N288_24110 [MOCS2B].
  N288_18780 [iscS]/N288_18960 [iscS]/N288_19820 [iscS] activates N288_19815 [thiI].

Genes:
  N288_18780: cysteine desulfurase [K04487; EC 2.8.1.7]
  N288_18960: cysteine desulfarase [K04487; EC 2.8.1.7]
  N288_19820: aminotransferase V [K04487; EC 2.8.1.7]
  N288_16620: 3-mercaptopyruvate sulfurtransferase [K01011; EC 2.8.1.1, 2.8.1.2]
  N288_24355: thiosulfate sulfurtransferase [K01011; EC 2.8.1.1, 2.8.1.2]
  N288_21440: hypothetical protein [K04085; EC 2.8.1.-]
  N288_18775: thiouridylase [K00566; EC 2.8.1.13]
  N288_24110: molybdenum cofactor biosynthesis protein MoaE [K03635; EC 2.8.1.12]
  N288_15455: molybdenum cofactor biosynthesis protein A [K03639; EC 4.1.99.22]
  N288_24105: molybdenum cofactor biosynthesis protein MoaD [K03636]
  N288_19745: molybdenum cofactor biosynthesis protein B [K03638; EC 2.7.7.75]
  N288_19815: thiamine biosynthesis protein ThiI [K03151; EC 2.8.1.4]
  N288_03135: sulfur carrier protein ThiS [K03154]
